EMBL GEMs Lactobacillus secaliphilus DSM 17896: Glycerophospholipid metabolism
Organism: Lactobacillus secaliphilus DSM 17896
64 reactions and 9 genes.
The model file names no subsystems; reactions are grouped by the subsystem or pathway that their identifiers have in BiGG, VMH, KEGG or MetaCyc, so a group may be only a fragment of its pathway.

- Dodecanoyl-ACP (n-C12:0ACP) + H+ + Phosphate => Acyl carrier protein + Dodecanoly-phosphate (n-C12:0) in the cytosol. Acyl-(acyl carrier protein):phosphate acyltransferase (C12:0), encoded by WP_057740479.1.
- Dodecanoly-phosphate (n-C12:0) + H2O => Dodecanoate (n-C12:0) + 2 H+ + Phosphate in the cytosol. Acylphosphatase (C12:0), encoded by WP_057740556.1.
- 2-Acyl-sn-glycero-3-phosphoethanolamine (n-C12:0) + ATP + Dodecanoate (n-C12:0) => AMP + Phosphatidylethanolamine (didodecanoyl, n-C12:0) + Diphosphate in the cytosol. 2-acyl-glycerophospho-ethanolamine acyltransferase (n-C12:0), no gene assigned.
- H+ + Myristoyl-ACP (n-C14:0ACP) + Phosphate => Acyl carrier protein + Tetradecanoyl-phosphate (n-C14:0) in the cytosol. Acyl-(acyl carrier protein):phosphate acyltransferase (C14:0), encoded by WP_057740479.1.
- H2O + Tetradecanoyl-phosphate (n-C14:0) => 2 H+ + Phosphate + Tetradecanoate (n-C14:0) in the cytosol. Acylphosphatase (C14:0), encoded by WP_057740556.1.
- 2-Acyl-sn-glycero-3-phosphoethanolamine (n-C14:0) + ATP + Tetradecanoate (n-C14:0) => AMP + Phosphatidylethanolamine (ditetradecanoyl, n-C14:0) + Diphosphate in the cytosol. 2-acyl-glycerophospho-ethanolamine acyltransferase (n-C14:0), no gene assigned.
- H+ + Phosphate + Cis-tetradec-7-enoyl-[acyl-carrier protein] (n-C14:1) => Acyl carrier protein + Tetradecanoyl-phosphate (n-C14:1) in the cytosol. Acyl-(acyl carrier protein):phosphate acyltransferase (C14:1), encoded by WP_057740479.1.
- H2O + Tetradecanoyl-phosphate (n-C14:1) => 2 H+ + Phosphate + Tetradecenoate (n-C14:1) in the cytosol. Acylphosphatase (C14:1), encoded by WP_057740556.1.
- 2-Acyl-sn-glycero-3-phosphoethanolamine (n-C14:1) + ATP + Tetradecenoate (n-C14:1) => AMP + Phosphatidylethanolamine (ditetradec-7-enoyl, n-C14:1) + Diphosphate in the cytosol. 2-acyl-glycerophospho-ethanolamine acyltransferase (n-C14:1), no gene assigned.
- H+ + Palmitoyl-ACP (n-C16:0ACP) + Phosphate => Acyl carrier protein + Hexadecanoyl-phosphate (n-C16:0) in the cytosol. Acyl-(acyl carrier protein):phosphate acyltransferase (C16:0), encoded by WP_057740479.1.
- Glycerol 3-phosphate + Hexadecanoyl-phosphate (n-C16:0) => 1-hexadecanoyl-sn-glycerol 3-phosphate + H+ + Phosphate in the cytosol. Acyl-phosphate:glycerol-3-phosphate acyltransferase (C16:0), encoded by WP_057741142.1.
- 1-hexadecanoyl-sn-glycerol 3-phosphate + Palmitoyl-ACP (n-C16:0ACP) => Acyl carrier protein + 1,2-dihexadecanoyl-sn-glycerol 3-phosphate in the cytosol. 1-hexadecanoyl-sn-glycerol 3-phosphate O-acyltransferase (n-C16:0) (EC 2.3.1.51), no gene assigned.
- CTP + H+ + 1,2-dihexadecanoyl-sn-glycerol 3-phosphate => CDP-1,2-dihexadecanoylglycerol + Diphosphate in the cytosol. CDP-diacylglycerol synthetase (n-C16:0) (EC 2.7.7.41), encoded by WP_057739478.1.
- CDP-1,2-dihexadecanoylglycerol + Myo-Inositol => CMP + H+ + Phosphatidyl 1D myo inositol in the cytosol. CDPPT160, no gene assigned.
- CDP-1,2-dihexadecanoylglycerol + L-Serine => CMP + H+ + Phosphatidylserine (dihexadecanoyl, n-C16:0) in the cytosol. Phosphatidylserine syntase (n-C16:0) (EC 2.7.8.8), no gene assigned.
- H+ + Phosphatidylserine (dihexadecanoyl, n-C16:0) => CO2 + Phosphatidylethanolamine (dihexadecanoyl, n-C16:0) in the cytosol. Phosphatidylserine decarboxylase (n-C16:0) (EC 4.1.1.65), no gene assigned.
- H2O + Hexadecanoyl-phosphate (n-C16:0) => 2 H+ + Hexadecanoate (n-C16:0) + Phosphate in the cytosol. Acylphosphatase (C16:0), encoded by WP_057740556.1.
- H+ + Cis-hexadec-9-enoyl-[acyl-carrier protein] (n-C16:1) + Phosphate => Acyl carrier protein + Hexadecanoyl-phosphate (n-C16:1) in the cytosol. Acyl-(acyl carrier protein):phosphate acyltransferase (C16:1), encoded by WP_057740479.1.
- H2O + Hexadecanoyl-phosphate (n-C16:1) => 2 H+ + Hexadecenoate (n-C16:1) + Phosphate in the cytosol. Acylphosphatase (C16:1), encoded by WP_057740556.1.
- H+ + Octadecanoyl-ACP (n-C18:0ACP) + Phosphate => Acyl carrier protein + Octadecanoyl-phosphate (n-C18:0) in the cytosol. Acyl-(acyl carrier protein):phosphate acyltransferase (C18:0), encoded by WP_057740479.1.
- Glycerol 3-phosphate + Octadecanoyl-phosphate (n-C18:0) => 1-octadecanoyl-sn-glycerol 3-phosphate + H+ + Phosphate in the cytosol. Acyl-phosphate:glycerol-3-phosphate acyltransferase (C18:0), encoded by WP_057741142.1.
- 1-octadecanoyl-sn-glycerol 3-phosphate + Octadecanoyl-ACP (n-C18:0ACP) => Acyl carrier protein + 1,2-dioctadecanoyl-sn-glycerol 3-phosphate in the cytosol. 1-octadecanoyl-sn-glycerol 3-phosphate O-acyltransferase (n-C18:0) (EC 2.3.1.51), no gene assigned.
- CTP + H+ + 1,2-dioctadecanoyl-sn-glycerol 3-phosphate => CDP-1,2-dioctadecanoylglycerol + Diphosphate in the cytosol. CDP-diacylglycerol synthetase (n-C18:0) (EC 2.7.7.41), encoded by WP_057739478.1.
- CDP-1,2-dioctadecanoylglycerol + Glycerol 3-phosphate => CMP + H+ + Phosphatidylglycerophosphate (dioctadecanoyl, n-C18:0) in the cytosol. Phosphatidylglycerol synthase (n-C18:0) (EC 2.7.8.5), no gene assigned.
- H2O + Phosphatidylglycerophosphate (dioctadecanoyl, n-C18:0) => Phosphatidylglycerol (dioctadecanoyl, n-C18:0) + Phosphate in the cytosol. Phosphatidylglycerol phosphate phosphatase (n-C18:0) (EC 3.1.3.27), no gene assigned.
- CDP-1,2-dioctadecanoylglycerol + L-Serine => CMP + H+ + Phosphatidylserine (dioctadecanoyl, n-C18:0) in the cytosol. Phosphatidylserine syntase (n-C18:0) (EC 2.7.8.8), no gene assigned.
- H+ + Phosphatidylserine (dioctadecanoyl, n-C18:0) => CO2 + Phosphatidylethanolamine (dioctadecanoyl, n-C18:0) in the cytosol. Phosphatidylserine decarboxylase (n-C18:0) (EC 4.1.1.65), no gene assigned.
- H2O + Octadecanoyl-phosphate (n-C18:0) => 2 H+ + Octadecanoate (n-C18:0) + Phosphate in the cytosol. Acylphosphatase (C18:0), encoded by WP_057740556.1.
- H+ + Cis-octadec-11-enoyl-[acyl-carrier protein] (n-C18:1) + Phosphate => Acyl carrier protein + Octadecanoyl-phosphate (n-C18:1) in the cytosol. Acyl-(acyl carrier protein):phosphate acyltransferase (C18:1), encoded by WP_057740479.1.
- H2O + Octadecanoyl-phosphate (n-C18:1) => 2 H+ + Octadecenoate (n-C18:1) + Phosphate in the cytosol. Acylphosphatase (C18:1), encoded by WP_057740556.1.
- 2-Acyl-sn-glycero-3-phosphoethanolamine (n-C18:1) + ATP + Octadecenoate (n-C18:1) => AMP + Phosphatidylethanolamine (dioctadec-11-enoyl, n-C18:1) + Diphosphate in the cytosol. 2-acyl-glycerophospho-ethanolamine acyltransferase (n-C18:1), no gene assigned.
- 1,2-Diacyl-sn-glycerol (didodecanoyl, n-C12:0) + ATP => ADP + H+ + 1,2-didodecanoyl-sn-glycerol 3-phosphate in the cytosol. Diacylglycerol kinase (n-C12:0), encoded by WP_057740846.1 or WP_057741047.1.
- CTP + H+ + 1,2-didodecanoyl-sn-glycerol 3-phosphate => CDP-1,2-didodecanoylglycerol + Diphosphate in the cytosol. CDP-diacylglycerol synthetase (n-C12:0) (EC 2.7.7.41), encoded by WP_057739478.1.
- CDP-1,2-didodecanoylglycerol + H2O => CMP + 2 H+ + 1,2-didodecanoyl-sn-glycerol 3-phosphate in the cytosol. CDP-Diacylglycerol pyrophostatase (n-C12:0) (EC 3.6.1.26), no gene assigned.
- 1,2-Diacyl-sn-glycerol (ditetradecanoyl, n-C14:0) + ATP => ADP + H+ + 1,2-ditetradecanoyl-sn-glycerol 3-phosphate in the cytosol. Diacylglycerol kinase (n-C14:0), encoded by WP_057740846.1 or WP_057741047.1.
- CTP + H+ + 1,2-ditetradecanoyl-sn-glycerol 3-phosphate => CDP-1,2-ditetradecanoylglycerol + Diphosphate in the cytosol. CDP-diacylglycerol synthetase (n-C14:0) (EC 2.7.7.41), encoded by WP_057739478.1.
- CDP-1,2-ditetradecanoylglycerol + H2O => CMP + 2 H+ + 1,2-ditetradecanoyl-sn-glycerol 3-phosphate in the cytosol. CDP-Diacylglycerol pyrophostatase (n-C14:0) (EC 3.6.1.26), no gene assigned.
- 1,2-Diacyl-sn-glycerol (dihexadecanoyl, n-C16:0) + ATP => ADP + H+ + 1,2-dihexadecanoyl-sn-glycerol 3-phosphate in the cytosol. Diacylglycerol kinase (n-C16:0) (EC 2.7.1.107), encoded by WP_057740846.1 or WP_057741047.1.
- 1,2-Diacyl-sn-glycerol (dioctadecanoyl, n-C18:0) + ATP => ADP + H+ + 1,2-dioctadecanoyl-sn-glycerol 3-phosphate in the cytosol. Diacylglycerol kinase (n-C18:0), encoded by WP_057740846.1 or WP_057741047.1.
- 1,2-Diacyl-sn-glycerol (dioctadec-11-enoyl, n-C18:1) + ATP => ADP + H+ + 1,2-dioctadec-11-enoyl-sn-glycerol 3-phosphate in the cytosol. Diacylglycerol kinase (n-C18:1), encoded by WP_057740846.1 or WP_057741047.1.
- 2-hexadecanoyl-sn-glycerol 3-phosphate + H2O => Glycerol 3-phosphate + 2 H+ + Hexadecanoate (n-C16:0) in the cytosol. Lysophospholipase L2 (2-acylglycerophosphotidate, n-C16:0) (EC 3.1.1.5), no gene assigned.
- Glycerol 3-phosphate + Palmitoyl-ACP (n-C16:0ACP) => 1-hexadecanoyl-sn-glycerol 3-phosphate + Acyl carrier protein in the cytosol. Glycerol-3-phosphate acyltransferase (C16:0) (EC 2.3.1.15), encoded by WP_057740479.1 or WP_057741142.1.
- Glycerol 3-phosphate + Octadecanoyl-ACP (n-C18:0ACP) => 1-octadecanoyl-sn-glycerol 3-phosphate + Acyl carrier protein in the cytosol. Glycerol-3-phosphate acyltransferase (C18:0) (EC 2.3.1.15), encoded by WP_057740479.1 or WP_057741142.1.
- Glycerol 3-phosphate + Nicotinamide adenine dinucleotide <=> Dihydroxyacetone phosphate + H+ + Nicotinamide adenine dinucleotide - reduced in the cytosol. Glycerol-3-phosphate dehydrogenase (NAD) (EC 1.1.1.94), encoded by WP_057739728.1.
- 2-Acyl-sn-glycero-3-phosphoethanolamine (n-C16:0) + H2O => Sn-Glycero-3-phosphoethanolamine + H+ + Hexadecanoate (n-C16:0) in the cytosol. Lysophospholipase L2 (2-acylglycerophosphoethanolamine, n-C16:0) (EC 3.1.1.5), encoded by WP_057741377.1.
- Sn-Glycero-3-phosphoethanolamine + H2O => Ethanolamine + Glycerol 3-phosphate + H+ in the cytosol. Glycerophosphodiester phosphodiesterase (Glycerophosphoethanolamine) (EC 3.1.4.46), encoded by WP_057742195.1.
- 2-Acyl-sn-glycero-3-phosphoethanolamine (n-C18:0) + H2O => Sn-Glycero-3-phosphoethanolamine + H+ + Octadecanoate (n-C18:0) in the cytosol. Lysophospholipase L2 (2-acylglycerophosphoethanolamine, n-C18:0) (EC 3.1.1.5), encoded by WP_057741377.1.
- 2-Acyl-sn-glycero-3-phosphoglycerol (n-C18:0) + H2O => Glycerophosphoglycerol + H+ + Octadecanoate (n-C18:0) in the cytosol. Lysophospholipase L2 (2-acylglycerophosphoglycerol, n-C18:0), no gene assigned.
- Glycerophosphoglycerol + H2O => Glycerol + Glycerol 3-phosphate + H+ in the cytosol. Glycerophosphodiester phosphodiesterase (Glycerophosphoglycerol) (EC 3.1.4.46), encoded by WP_057742195.1.
- H2O + 1,2-didodecanoyl-sn-glycerol 3-phosphate => 1,2-Diacyl-sn-glycerol (didodecanoyl, n-C12:0) + Phosphate in the periplasm. Phosphatidate phosphatase (periplasmic, n-C12:0), no gene assigned.
- H2O + 1,2-ditetradecanoyl-sn-glycerol 3-phosphate => 1,2-Diacyl-sn-glycerol (ditetradecanoyl, n-C14:0) + Phosphate in the periplasm. Phosphatidate phosphatase (periplasmic, n-C14:0), no gene assigned.
- H2O + 1,2-dioctadecanoyl-sn-glycerol 3-phosphate => 1,2-Diacyl-sn-glycerol (dioctadecanoyl, n-C18:0) + Phosphate in the periplasm. Phosphatidate phosphatase (periplasmic, n-C18:0), no gene assigned.
- H2O + 1,2-dioctadec-11-enoyl-sn-glycerol 3-phosphate => 1,2-Diacyl-sn-glycerol (dioctadec-11-enoyl, n-C18:1) + Phosphate in the periplasm. Phosphatidate phosphatase (periplasmic, n-C18:1), no gene assigned.
- H2O + 1,2-dihexadecanoyl-sn-glycerol 3-phosphate => 2-hexadecanoyl-sn-glycerol 3-phosphate + Hexadecanoate (n-C16:0) in the periplasm. Phospholipase A1 (phosphatidate, n-C16:0) (periplasm) (EC 3.1.1.32), no gene assigned.
- H2O + Phosphatidylethanolamine (didodecanoyl, n-C12:0) => 2-Acyl-sn-glycero-3-phosphoethanolamine (n-C12:0) + Dodecanoate (n-C12:0) + H+ in the periplasm. Phospholipase A1 (phosphatidylethanolamine, n-C12:0) (periplasm), no gene assigned.
- H2O + Phosphatidylethanolamine (ditetradecanoyl, n-C14:0) => 2-Acyl-sn-glycero-3-phosphoethanolamine (n-C14:0) + H+ + Tetradecanoate (n-C14:0) in the periplasm. Phospholipase A1 (phosphatidylethanolamine, n-C14:0) (periplasm), no gene assigned.
- H2O + Phosphatidylethanolamine (ditetradec-7-enoyl, n-C14:1) => 2-Acyl-sn-glycero-3-phosphoethanolamine (n-C14:1) + H+ + Tetradecenoate (n-C14:1) in the periplasm. Phospholipase A1 (phosphatidylethanolamine, n-C14:1) (periplasm), no gene assigned.
- H2O + Phosphatidylethanolamine (dihexadecanoyl, n-C16:0) => 2-Acyl-sn-glycero-3-phosphoethanolamine (n-C16:0) + H+ + Hexadecanoate (n-C16:0) in the periplasm. Phospholipase A1 (phosphatidylethanolamine, n-C16:0) (periplasm) (EC 3.1.1.32), no gene assigned.
- H2O + Phosphatidylethanolamine (dioctadecanoyl, n-C18:0) => 2-Acyl-sn-glycero-3-phosphoethanolamine (n-C18:0) + H+ + Octadecanoate (n-C18:0) in the periplasm. Phospholipase A1 (phosphatidylethanolamine, n-C18:0) (periplasm) (EC 3.1.1.32), no gene assigned.
- H2O + Phosphatidylethanolamine (dioctadec-11-enoyl, n-C18:1) => 2-Acyl-sn-glycero-3-phosphoethanolamine (n-C18:1) + H+ + Octadecenoate (n-C18:1) in the periplasm. Phospholipase A1 (phosphatidylethanolamine, n-C18:1) (periplasm), no gene assigned.
- H2O + Phosphatidylglycerol (dioctadecanoyl, n-C18:0) => 2-Acyl-sn-glycero-3-phosphoglycerol (n-C18:0) + H+ + Octadecanoate (n-C18:0) in the periplasm. Phospholipase A1 (phosphatidylglycerol, n-C18:0) (periplasm), no gene assigned.
- 5 H+ + 3 Nicotinamide adenine dinucleotide - reduced + Sulfite => 3 H2O + Hydrogen sulfide + 3 Nicotinamide adenine dinucleotide in the cytosol. Sulfite reductase, no gene assigned.
- 1,2-Diacyl-sn-glycerol (ditetradec-7-enoyl, n-C14:1) + ATP => ADP + H+ + 1,2-ditetradec-7-enoyl-sn-glycerol 3-phosphate in the cytosol. Diacylglycerol kinase (n-C14:1), encoded by WP_057740846.1.
- H2O + 1,2-ditetradec-7-enoyl-sn-glycerol 3-phosphate => 1,2-Diacyl-sn-glycerol (ditetradec-7-enoyl, n-C14:1) + Phosphate in the cytosol. Phosphatidate phosphatase (n-C14:1), no gene assigned.

Genes: WP_057740479.1, WP_057741142.1, WP_057740556.1, WP_057740846.1, WP_057741047.1, WP_057739478.1, WP_057739728.1, WP_057742195.1, WP_057741377.1